Glyoxylate and dicarboxylate metabolism - Vibrio pomeroyi YSX02
KEGG pathway vpx00630
Organism: Vibrio pomeroyi YSX02
The steps and any description are KEGG's general ones. This genome's genes are matched to them by orthology.
Only part of this genome's gene assignments is listed here.
Class: Metabolism > Carbohydrate metabolism

Reactions
  Glycine => Ammonia. Glycine + Tetrahydrofolate + NAD+ <=> 5,10-Methylenetetrahydrofolate + Ammonia + CO2 + NADH + H+ (R01221, EC 1.4.1.27). Catalysed by glycine cleavage system T protein (aminomethyltransferase): gcvT (L0992_16535).
  Acetyl-CoA + Oxaloacetate <=> Citrate. Citrate + CoA <=> Acetyl-CoA + H2O + Oxaloacetate (R00351, EC 2.3.3.5). Catalysed by 2-methylcitrate synthase: prpC (L0992_08860).
  Citrate <=> cis-Aconitate. Citrate <=> cis-Aconitate + H2O (R01325, EC 4.2.1.3). Catalysed by aconitate hydratase 2 / 2-methylisocitrate dehydratase: acnB (L0992_13175).
  cis-Aconitate <=> Isocitrate. Isocitrate <=> cis-Aconitate + H2O (R01900, EC 4.2.1.3). Catalysed by aconitate hydratase 2 / 2-methylisocitrate dehydratase: acnB.
  Acetate => Acetyl-CoA. ATP + Acetate + CoA <=> AMP + Diphosphate + Acetyl-CoA (R00235, EC 6.2.1.1). Catalysed by acetyl-CoA synthetase: acs (L0992_15015).
  4-Hydroxy-2-oxoglutarate <=> Pyruvate + Glyoxylate (R00470, EC 4.1.3.42). Catalysed by 2-dehydro-3-deoxyphosphogluconate aldolase / (4S)-4-hydroxy-2-oxoglutarate aldolase: L0992_20445, L0992_20565.
  N-Formylderivatives => Formate. 10-Formyltetrahydrofolate + H2O <=> Formate + Tetrahydrofolate (R00944, EC 3.5.1.10). Catalysed by formyltetrahydrofolate deformylase: purU (L0992_11630).
